Phosphatidylglycerol biosynthesis in Alaudala cheleensis

Class: Phospholipid metabolism. Proteins placed by automatic annotation (unreviewed entries).

Sub-pathway: phosphatidylglycerol from CDP-diacylglycerol
Step 1 of 2: CDP-diacylglycerol--glycerol-3-phosphate 1-phosphatidyltransferase (EC 2.7.8.5). Genes: Pgs1 (ALACHE_R09188, A0A7L2C6X4)
  a CDP-1,2-diacyl-sn-glycerol + sn-glycerol 3-phosphate = a 1,2-diacyl-sn-glycero-3-phospho-(1'-sn-glycero-3'-phosphate) + CMP + H(+) [RHEA:12593]
